IMP biosynthesis via salvage pathway in Tolumonas auensis DSM 9187

Class: Purine metabolism. Proteins placed by automatic annotation (unreviewed entries).

Sub-pathway: IMP from hypoxanthine
Step 1 of 1: hypoxanthine phosphoribosyltransferase (EC 2.4.2.8). Genes: Tola_0812 (C4LBK5)
  IMP + diphosphate = hypoxanthine + 5-phospho-alpha-D-ribose 1-diphosphate [RHEA:17973]
  GMP + diphosphate = guanine + 5-phospho-alpha-D-ribose 1-diphosphate [RHEA:25424]
